DAG1 core M3 glycosylations

Organism: Drosophila melanogaster
Source: Reactome R-DME-8932505; GO: protein O-linked glycosylation (GO:0006493)

Inferred computationally, by protein orthology, from the curated human pathway; names of forms and residue numbers follow that pathway's proteins.

Part of: DAG1 glycosylations

Evidence (PubMed): 38516183, 24786756

Steps:

1. POMT1:POMT2 transfers Man from Dol-P-Man to DAG1(30-653)
Equation: 3 DOLP-Man [lumenal side of endoplasmic reticulum membrane] + Dg(30-653) [endoplasmic reticulum lumen] → 3 H+ [endoplasmic reticulum lumen] + Dg(30-653) {O-mannosyl-L-threonine at 367, O-mannosyl-L-threonine at 423, O-mannosyl-L-threonine at 481} [endoplasmic reticulum lumen] + 3 DOLP [lumenal side of endoplasmic reticulum membrane]
Enzyme or catalyst: POMT1:POMT2 [endoplasmic reticulum membrane], dolichyl-phosphate-mannose-protein mannosyltransferase activity (EC 2.4.1.109)
Where:
  DOLP-Man = dolichyl beta-D-mannosyl phosphate(1-)
  DOLP = dolichyl phosphate(2-)
  POMT1:POMT2 = complex of tw, rt
Evidence (PubMed): 16575835, 15792865, 12369018, 23329833, 14699049, 22172424
Follows, from another pathway: Autoproteolysis of DAG1 to alpha and beta chains (in Formation of the dystrophin-glycoprotein complex (DGC))

Participating genes (3): Dg, rt, tw